Response to Drought

Organism: Fragaria vesca
Source: Plant Reactome R-FVE-9623744

Inferred computationally, by protein orthology, from the curated rice pathway; names of forms and residue numbers follow that pathway's proteins.

Part of: Responses to stimuli: abiotic stimuli and stresses
Contains the pathways:
- HSFA7/ HSFA6B-regulatory network-induced by drought and ABA.
- Abscisic acid (ABA) mediated signaling

Genes (sub-pathways included) (10): mrna01934.1-v1.0-hybrid, mrna07500.1-v1.0-hybrid, mrna12691.1-v1.0-hybrid, mrna15427.1-v1.0-hybrid, mrna18254.1-v1.0-hybrid, mrna24096.1-v1.0-hybrid, mrna27440.1-v1.0-hybrid, mrna30595.1-v1.0-hybrid, mrna31902.1-v1.0-hybrid, mrna32325.1-v1.0-hybrid